# Chromatin organisation > nucleosome remodeling > other chromatin remodeling activities > SMARCAL1-like group

Organism: Oryza alta
Source: MapMan bin assignment (PLAZA 5.0)

Chromatin organisation > nucleosome remodeling > other chromatin remodeling activities > SMARCAL1-like group > chromatin remodeling factor (SMARCAL1) (3):
- GWHGAZTO092403
- GWHGAZTO092731
- GWHGAZTO045206

Identifier: 12.4.8.4
Parent bin: Chromatin organisation > nucleosome remodeling > other chromatin remodeling activities
Child terms with annotated genes: Chromatin organisation > nucleosome remodeling > other chromatin remodeling activities > SMARCAL1-like group > chromatin remodeling factor (SMARCAL1) (3)
